A KEGG organism pathway
Organism: Paenibacillus lycopersici (Prokaryotes > Bacteria > Bacilli > Paenibacillus)
Derived from the reference map by orthology, which does not show that the pathway is active here.

[Reaction sequence 1]
Step 1: L-Aspartate => 4-Phospho-L-aspartate. ATP + L-Aspartate <=> ADP + 4-Phospho-L-aspartate (R00480, EC 2.7.2.4). Catalysed by aspartate kinase: GXP70_11120, dapG (GXP70_12870).
Step 2: 4-Phospho-L-aspartate => L-Aspartate 4-semialdehyde. L-Aspartate 4-semialdehyde + Orthophosphate + NADP+ <=> 4-Phospho-L-aspartate + NADPH + H+ (R02291, EC 1.2.1.11). Catalysed by aspartate-semialdehyde dehydrogenase: asd (GXP70_21870).
Step 3: L-Aspartate 4-semialdehyde => (2S,4S)-4-Hydroxy-2,3,4,5-tetrahydrodipicolinate. L-Aspartate 4-semialdehyde + Pyruvate <=> (2S,4S)-4-Hydroxy-2,3,4,5-tetrahydrodipicolinate + H2O (R10147, EC 4.3.3.7). Catalysed by 4-hydroxy-tetrahydrodipicolinate synthase: dapA (GXP70_01740), dapA (GXP70_12875), GXP70_15055, GXP70_25710.
Step 4: (2S,4S)-4-Hydroxy-2,3,4,5-tetrahydrodipicolinate => 2,3,4,5-Tetrahydrodipicolinate. 2,3,4,5-Tetrahydrodipicolinate + NAD+ + H2O <=> (2S,4S)-4-Hydroxy-2,3,4,5-tetrahydrodipicolinate + NADH + H+ (R04198, EC 1.17.1.8). Catalysed by 4-hydroxy-tetrahydrodipicolinate reductase: GXP70_11865. Alternatively: 2,3,4,5-Tetrahydrodipicolinate + NADP+ + H2O <=> (2S,4S)-4-Hydroxy-2,3,4,5-tetrahydrodipicolinate + NADPH + H+ (R04199, EC 1.17.1.8). Catalysed by 4-hydroxy-tetrahydrodipicolinate reductase: GXP70_11865.
Step 5: 2,3,4,5-Tetrahydrodipicolinate <=> LL-2,6-Diaminoheptanedioate. LL-2,6-Diaminoheptanedioate + 2-Oxoglutarate <=> 2,3,4,5-Tetrahydrodipicolinate + L-Glutamate + H2O (R07613, EC 2.6.1.83). Catalysed by LL-diaminopimelate aminotransferase: GXP70_10755, GXP70_23490.
Step 6: LL-2,6-Diaminoheptanedioate <=> meso-2,6-Diaminoheptanedioate (R02735, EC 5.1.1.7). Catalysed by diaminopimelate epimerase: GXP70_18860.
Step 7: meso-2,6-Diaminoheptanedioate => L-Lysine. meso-2,6-Diaminoheptanedioate <=> L-Lysine + CO2 (R00451, EC 4.1.1.20). Catalysed by diaminopimelate decarboxylase: lysA (GXP70_11435).

[Further reactions]
  2-Oxoadipate <=> L-2-Aminoadipate. L-2-Aminoadipate + 2-Oxoglutarate <=> 2-Oxoadipate + L-Glutamate (R01939, EC 2.6.1.39). Catalysed by 2-aminoadipate transaminase: GXP70_09085.
  N-Succinyl-2-L-amino-6-oxoheptanedioate <=> N-Succinyl-LL-2,6-diaminoheptanedioate. N-Succinyl-LL-2,6-diaminoheptanedioate + 2-Oxoglutarate <=> N-Succinyl-2-L-amino-6-oxoheptanedioate + L-Glutamate (R04475, EC 2.6.1.17). Catalysed by acetylornithine/N-succinyldiaminopimelate aminotransferase: GXP70_27980.
  L-2-Amino-6-oxoheptanedioate <=> meso-2,6-Diaminoheptanedioate. meso-2,6-Diaminoheptanedioate + NADP+ + H2O <=> L-2-Amino-6-oxoheptanedioate + Ammonia + NADPH + H+ (R02755, EC 1.4.1.16). Catalysed by diaminopimelate dehydrogenase: GXP70_01510.
  meso-2,6-Diaminoheptanedioate => UDP-N-acetylmuramoyl-L-alanyl-gamma-D-glutamyl-meso-2,6-diaminopimelate. ATP + UDP-N-acetylmuramoyl-L-alanyl-D-glutamate + meso-2,6-Diaminoheptanedioate <=> ADP + Orthophosphate + UDP-N-acetylmuramoyl-L-alanyl-gamma-D-glutamyl-meso-2,6-diaminopimelate (R02788, EC 6.3.2.13). Catalysed by UDP-N-acetylmuramoyl-L-alanyl-D-glutamate--2,6-diaminopimelate ligase: GXP70_01305, GXP70_10590.
  UDP-N-acetylmuramoyl-L-alanyl-gamma-D-glutamyl-meso-2,6-diaminopimelate => UDP-N-acetylmuramoyl-L-alanyl-D-glutamyl-6-carboxy-L-lysyl-D-alanyl-D-alanine. ATP + UDP-N-acetylmuramoyl-L-alanyl-gamma-D-glutamyl-meso-2,6-diaminopimelate + D-Alanyl-D-alanine <=> ADP + Orthophosphate + UDP-N-acetylmuramoyl-L-alanyl-D-glutamyl-6-carboxy-L-lysyl-D-alanyl-D-alanine (R04617, EC 6.3.2.10). Catalysed by UDP-N-acetylmuramoyl-tripeptide--D-alanyl-D-alanine ligase: GXP70_01865, GXP70_10595.
  L-Homoserine <=> L-Aspartate 4-semialdehyde. L-Homoserine + NAD+ <=> L-Aspartate 4-semialdehyde + NADH + H+ (R01773, EC 1.1.1.3). Catalysed by homoserine dehydrogenase: GXP70_20105.
  L-Homoserine <=> L-Aspartate 4-semialdehyde. L-Homoserine + NADP+ <=> L-Aspartate 4-semialdehyde + NADPH + H+ (R01775, EC 1.1.1.3). Catalysed by homoserine dehydrogenase: GXP70_20105.

[Compounds on the reference map, across all species]
Acetyl-CoA; 2-Oxoglutarate; L-Lysine; L-Aspartate; L-Homoserine; 2-Oxoadipate; L-Aspartate 4-semialdehyde; N6-(L-1,3-Dicarboxypropyl)-L-lysine; LL-2,6-Diaminoheptanedioate; meso-2,6-Diaminoheptanedioate; L-2-Aminoadipate; (R)-2-Hydroxybutane-1,2,4-tricarboxylate; 4-Phospho-L-aspartate; L-2-Amino-6-oxoheptanedioate; 2,3,4,5-Tetrahydrodipicolinate; (Z)-But-1-ene-1,2,4-tricarboxylate; L-2-Aminoadipate 6-semialdehyde; N6-Acetyl-LL-2,6-diaminoheptanedioate; N-Succinyl-LL-2,6-diaminoheptanedioate; N-Succinyl-2-L-amino-6-oxoheptanedioate; UDP-N-acetylmuramoyl-L-alanyl-gamma-D-glutamyl-meso-2,6-diaminopimelate; UDP-N-acetylmuramoyl-L-alanyl-D-glutamyl-6-carboxy-L-lysyl-D-alanyl-D-alanine; alpha-Aminoadipoyl-S-acyl enzyme; N-Acetyl-L-2-amino-6-oxopimelate; L-2-Aminoadipate adenylate; Homoisocitrate; L-Pyrrolysine; LysW-gamma-L-alpha-aminoadipate; LysW-gamma-L-alpha-aminoadipyl 6-phosphate; LysW-gamma-L-alpha-aminoadipate 6-semialdehyde; LysW-gamma-L-lysine; (2S,4S)-4-Hydroxy-2,3,4,5-tetrahydrodipicolinate; (2R,3R)-3-Methylornithine; (2R,3R)-3-Methylornithinyl-N6-lysine; (2R,3R)-3-Methylglutamyl-5-semialdehyde-N6-lysine

This pathway is Lysine biosynthesis - Paenibacillus lycopersici.
KEGG pathway plyc00300
Class: Metabolism > Amino acid metabolism

[Modules complete in this genome]
  Lysine biosynthesis, DAP dehydrogenase pathway, aspartate => lysine (M00526)
  Lysine biosynthesis, DAP aminotransferase pathway, aspartate => lysine (M00527)

[Related pathways]
  Glycolysis / Gluconeogenesis; Citrate cycle (TCA cycle); Alanine, aspartate and glutamate metabolism; Glycine, serine and threonine metabolism; Lysine degradation; Peptidoglycan biosynthesis; Pyruvate metabolism
